Organism: Citrullus lanatus

Inferred computationally, by protein orthology, from the curated rice pathway; names of forms and residue numbers follow that pathway's proteins.

Steps, following the curated links (steps without a link are placed after those that make their inputs):

Reaction 1: 4-coumaroyl-CoA+shikimate+coumaroyl-CoA->4-coumaroylshikimate+coenzyme A
4-coumaroyl-CoA + SKM + coumaroyl-CoA → 4-coumaroylshikimate + CoA-SH
Location: cytosol
Catalysed by: Cla015316, acyltransferase activity, transferring groups other than amino-acyl groups (EC 2.3.1)
Where:
  SKM = shikimic acid
  4-coumaroylshikimate = 4-coumaroylshikimic acid
  CoA-SH = coenzyme A(4-)
Followed by: step 2

Reaction 2: 4-coumaroylshikimate+NADPH+O2->caffeoylshikimate+NADP++H2O
4-coumaroylshikimate + NADPH + H+ + O2 → caffeoylshikimate + NADP+ + H2O
Location: cytosol
Catalysed by: Cla017432, monooxygenase activity
Followed by: step 3

Reaction 3: caffeoylshikimate+coenzyme A->caffeoyl-CoA+shikimate
caffeoylshikimate + CoA-SH → caffeoyl-CoA + SKM
Location: cytosol
Catalysed by: Cla015316, acyltransferase activity, transferring groups other than amino-acyl groups (EC 2.3.1)

Reaction 4: 4-coumaroyl-CoA+quinate+coumaroyl-CoA->4-coumaroylquinate+coenzyme A
4-coumaroyl-CoA + quinate + coumaroyl-CoA → 4-coumaroylquinate + CoA-SH
Location: cytosol
Catalysed by: Cla015316, acyltransferase activity, transferring groups other than amino-acyl groups (EC 2.3.1)
Where:
  quinate = (-)-quinic acid
Followed by: step 5

Reaction 5: 4-coumaroylquinate+NADPH+O2->caffeoylquinate+NADP++H2O
4-coumaroylquinate + NADPH + H+ + O2 → caffeoylquinate + NADP+ + H2O
Location: cytosol
Catalysed by: Cla017432, monooxygenase activity
Followed by: step 6

Reaction 6: caffeoylquinate+coenzyme A->caffeoyl-CoA+quinate
caffeoylquinate + CoA-SH → caffeoyl-CoA + quinate
Location: cytosol
Catalysed by: Cla015316, acyltransferase activity, transferring groups other than amino-acyl groups (EC 2.3.1)

Reaction 7: 4-coumaroyl-CoA+coumaroyl-CoA+NADPH->coumaraldehyde+NADP++coenzyme A
4-coumaroyl-CoA + coumaroyl-CoA + NADPH + H+ → coumaraldehyde + NADP+ + CoA-SH
Location: cytosol
Catalysed by: Homologues of cinnamoyl-CoA reductase (LOC_OS08G34280.1), cinnamoyl-CoA reductase (NADP+) activity (EC 1.2.1.44)
Where:
  Homologues of cinnamoyl-CoA reductase (LOC_OS08G34280.1) = any of Cla017206, Cla017207, Cla017209, Cla015324, Cla017208, Cla017205
Followed by: step 8

Reaction 8: coumaraldehyde+NADPH->coumaryl-alcohol+NADP+
coumaraldehyde + NADPH + H+ → coumaryl-alcohol + NADP+
Location: cytosol

Reaction 9: feruloyl-CoA+NADPH->coniferyl aldehyde+NADP++coenzyme A
feruloyl-CoA + NADPH → coniferyl aldehyde + NADP+ + CoA-SH
Location: cytosol
Catalysed by: Homologues of cinnamoyl-CoA reductase (LOC_OS08G34280.1), cinnamoyl-CoA reductase (NADP+) activity (EC 1.2.1.44)
Where:
  feruloyl-CoA = trans-feruloyl-CoA
Followed by: step 10, step 11

Reaction 10: coniferyl aldehyde+NADPH+O2->5-hydroxy-coniferaldehyde+NADP++H2O
NADPH + O2 + H+ + coniferyl aldehyde → 5-hydroxy-coniferaldehyde + NADP+ + H2O
Location: cytosol
Catalysed by: Homologues of cytochrome P450 (LOC_OS10G36848.1), monooxygenase activity
Where:
  Homologues of cytochrome P450 (LOC_OS10G36848.1) = any of Cla014549, Cla015891, Cla014265

Reaction 11: coniferyl aldehyde+NADPH->coniferyl alcohol+NADP+
coniferyl aldehyde + NADPH + H+ → coniferyl alcohol + NADP+
Location: cytosol
Catalysed by: Homologues of cinnamyl alcohol dehydrogenase (LOC_OS02G09490.1), cinnamyl-alcohol dehydrogenase activity (EC 1.1.1.195)
Where:
  coniferyl alcohol = coniferol
  Homologues of cinnamyl alcohol dehydrogenase (LOC_OS02G09490.1) = any of Cla013100, Cla016048

Reaction 12: sinapaldehyde+NADPH->sinapyl-alcohol+NADP+
sinapaldehyde + NADPH + H+ → sinapyl-alcohol + NADP+
Location: cytosol
Catalysed by: Homologues of cinnamyl alcohol dehydrogenase (LOC_OS02G09490.1), cinnamyl-alcohol dehydrogenase activity (EC 1.1.1.195)
Where:
  sinapaldehyde = (E)-sinapaldehyde

Participating genes (13): Cla013100, Cla014265, Cla014549, Cla015316, Cla015324, Cla015891, Cla016048, Cla017205, Cla017206, Cla017207, Cla017208, Cla017209, Cla017432

Name of the pathway: Phenylpropanoid biosynthesis
Plant Reactome R-CLA-1119316; GO: phenylpropanoid biosynthetic process (GO:0009699)

Part of: Secondary metabolism